Gut microbiome atlas model msp_1229: Phosphonate and phosphinate metabolism
Organism: Bacteroides ilei (metagenomic species pangenome msp_1229)
3 reactions.
The model file names no subsystems; reactions are grouped by the subsystem or pathway that their identifiers have in BiGG, VMH, KEGG or MetaCyc, so a group may be only a fragment of its pathway.

reaction | equation | compartment | EC | gene rule | PMID
rxn02845: 3-phosphonopyruvate carboxy-lyase | H+ + 3-Phosphonopyruvate => CO2 + Phosphonoacetaldehyde | cytosol | 4.1.1.82 | - | -
rxn02900: (2-Aminoethyl)phosphonate:pyruvate aminotransferase | Pyruvate + Ciliatine <=> L-Alanine + Phosphonoacetaldehyde | cytosol | 2.6.1.37 | - | -
rxn14043: acetyl-CoA:demethylphosphinothricin N-acetyltransferase | Acetyl-CoA + Demethylphosphinothricin <=> CoA + N-Adpt | cytosol | 2.3.1.-, 2.3.1.183 | - | -